Biotin metabolism - Geitlerinema sp. PCC 7407
KEGG pathway gei00780
Organism: Geitlerinema sp. PCC 7407 (Prokaryotes > Bacteria > Cyanobacteriota > Geitlerinema)
Genes are placed on KEGG's reference pathway by orthology. The organism may not use every step.
Only part of this genome's gene assignments is listed here.
Class: Metabolism > Metabolism of cofactors and vitamins

[Biotin biosynthesis, pimeloyl-ACP/CoA => biotin (module M00123, partly present)]
1) Pimeloyl-[acyl-carrier protein] => 8-Amino-7-oxononanoate. Pimeloyl-[acyl-carrier protein] + L-Alanine <=> 8-Amino-7-oxononanoate + Acyl-carrier protein + CO2 (R10124, EC 2.3.1.47). Catalysed by 8-amino-7-oxononanoate synthase: GEI7407_0152.
2) New starting compound: Pimeloyl-CoA => 8-Amino-7-oxononanoate. Pimeloyl-CoA + L-Alanine <=> 8-Amino-7-oxononanoate + CoA + CO2 (R03210, EC 2.3.1.47). Catalysed by 8-amino-7-oxononanoate synthase: GEI7407_0152.
3) 8-Amino-7-oxononanoate => 7,8-Diaminononanoate. Reaction R03231.
4) 7,8-Diaminononanoate => Dethiobiotin. Reaction R03182.
5) Dethiobiotin => Biotin. Dethiobiotin + Sulfur donor + 2 S-Adenosyl-L-methionine + 2 e- + 2 H+ <=> Biotin + 2 L-Methionine + 2 5'-Deoxyadenosine (R01078, EC 2.8.1.6). Catalysed by biotin synthase: GEI7407_3670.

[Further reactions]
  Malonyl-[acp] methyl ester => 3-Ketoglutaryl-[acp] methyl ester. Malonyl-[acp] methyl ester + Malonyl-[acyl-carrier protein] <=> 3-Ketoglutaryl-[acp] methyl ester + CO2 + Acyl-carrier protein (R10115, EC 2.3.1.179). Catalysed by 3-oxoacyl-[acyl-carrier-protein] synthase II: GEI7407_2975.
  3-Ketoglutaryl-[acp] methyl ester => 3-Hydroxyglutaryl-[acp] methyl ester. 3-Ketoglutaryl-[acp] methyl ester + NADPH + H+ <=> 3-Hydroxyglutaryl-[acp] methyl ester + NADP+ (R10116, EC 1.1.1.100). Catalysed by 3-oxoacyl-[acyl-carrier protein] reductase: GEI7407_2548.
  Glutaryl-[acp] methyl ester => 3-Ketopimeloyl-[acp] methyl ester. Glutaryl-[acp] methyl ester + Malonyl-[acyl-carrier protein] <=> 3-Ketopimeloyl-[acp] methyl ester + CO2 + Acyl-carrier protein (R10119, EC 2.3.1.179). Catalysed by 3-oxoacyl-[acyl-carrier-protein] synthase II: GEI7407_2975.
  3-Ketopimeloyl-[acp] methyl ester => 3-Hydroxypimeloyl-[acp] methyl ester. 3-Ketopimeloyl-[acp] methyl ester + NADPH + H+ <=> 3-Hydroxypimeloyl-[acp] methyl ester + NADP+ (R10120, EC 1.1.1.100). Catalysed by 3-oxoacyl-[acyl-carrier protein] reductase: GEI7407_2548.
